Organism: Actinomadura logoneensis. Proteins placed by automatic annotation (unreviewed entries).

Sub-pathway: UDP-alpha-D-glucuronate from UDP-alpha-D-glucose
Step 1 of 1: UDP-glucose 6-dehydrogenase (EC 1.1.1.22). Genes: DZF91_16460 (A0A372JMI0)
  UDP-alpha-D-glucose + 2 NAD(+) + H2O = UDP-alpha-D-glucuronate + 2 NADH + 3 H(+) [RHEA:23596]

Pathway: UDP-alpha-D-glucuronate biosynthesis (nucleotide-sugar biosynthesis) in Actinomadura logoneensis.
